Pathway: Terpenoid backbone biosynthesis - Cryptococcus deneoformans JEC21
KEGG pathway cne00900
Organism: Cryptococcus deneoformans JEC21 (Eukaryotes > Fungi > Basidiomycetes > Tremellomycetes)
Projected from a reference pathway through KEGG orthologs, so not all of it need apply to this organism.
Class: Metabolism > Metabolism of terpenoids and polyketides

Terpenoids, also known as isoprenoids, are a large class of natural products consisting of isoprene (C5) units. There are two biosynthetic pathways, the mevalonate pathway and the non-mevalonate pathway or the MEP/DOXP pathway, for the terpenoid building blocks: isopentenyl diphosphate (IPP) and dimethylallyl diphosphate (DMAPP). The action of prenyltransferases then generates higher-order building blocks: geranyl diphosphate (GPP), farsenyl diphosphate (FPP), and geranylgeranyl diphosphate (GGPP), which are the precursors of monoterpenoids (C10), sesquiterpenoids (C15), and diterpenoids (C20), respectively. Condensation of these building blocks gives rise to the precursors of sterols (C30) and carotenoids (C40). The MEP/DOXP pathway is absent in higher animals and fungi, but in green plants the MEP/DOXP and mevalonate pathways co-exist in separate cellular compartments. The MEP/DOXP pathway, operating in the plastids, is responsible for the formation of essential oil monoterpenes and linalyl acetate, some sesquiterpenes, diterpenes, and carotenoids and phytol. The mevalonate pathway, operating in the cytosol, gives rise to triterpenes, sterols, and most sesquiterpenes.

[C10-C20 isoprenoid biosynthesis, non-plant eukaryotes (module M00367, complete in this genome)]
(1) Dimethylallyl diphosphate + Isopentenyl diphosphate => Geranyl diphosphate. Dimethylallyl diphosphate + Isopentenyl diphosphate <=> Diphosphate + Geranyl diphosphate (R01658, EC 2.5.1.1). Catalysed by farnesyl diphosphate synthase: CNE04510; geranylgeranyl diphosphate synthase, type III: CNI00090.
(2) Geranyl diphosphate + Isopentenyl diphosphate => trans,trans-Farnesyl diphosphate. Geranyl diphosphate + Isopentenyl diphosphate <=> Diphosphate + trans,trans-Farnesyl diphosphate (R02003, EC 2.5.1.10). Catalysed by farnesyl diphosphate synthase: CNE04510; geranylgeranyl diphosphate synthase, type III: CNI00090.
(3) trans,trans-Farnesyl diphosphate + Isopentenyl diphosphate => Geranylgeranyl diphosphate. trans,trans-Farnesyl diphosphate + Isopentenyl diphosphate <=> Diphosphate + Geranylgeranyl diphosphate (R02061, EC 2.5.1.29). Catalysed by geranylgeranyl diphosphate synthase, type III: CNI00090.

[C5 isoprenoid biosynthesis, mevalonate pathway (module M00095, partly present)]
(1) Acetyl-CoA <=> Acetoacetyl-CoA. 2 Acetyl-CoA <=> CoA + Acetoacetyl-CoA (R00238, EC 2.3.1.9). Catalysed by acetyl-CoA C-acetyltransferase: CNC05280.
(2) Acetoacetyl-CoA + Acetyl-CoA => (S)-3-Hydroxy-3-methylglutaryl-CoA. (S)-3-Hydroxy-3-methylglutaryl-CoA + CoA <=> Acetyl-CoA + H2O + Acetoacetyl-CoA (R01978, EC 2.3.3.10). Catalysed by hydroxymethylglutaryl-CoA synthase: CNC05080, CNG02670.
(3) (S)-3-Hydroxy-3-methylglutaryl-CoA => (R)-Mevalonate. (R)-Mevalonate + CoA + 2 NADP+ <=> (S)-3-Hydroxy-3-methylglutaryl-CoA + 2 NADPH + 2 H+ (R02082, EC 1.1.1.34). Catalysed by hydroxymethylglutaryl-CoA reductase (NADPH): CNF04830.
(4) (R)-Mevalonate => (R)-5-Phosphomevalonate. Reaction R02245. No gene is listed for this step.
(5) (R)-5-Phosphomevalonate => (R)-5-Diphosphomevalonate. ATP + (R)-5-Phosphomevalonate <=> ADP + (R)-5-Diphosphomevalonate (R03245, EC 2.7.4.2). Catalysed by phosphomevalonate kinase: CNM00100.
(6) (R)-5-Diphosphomevalonate => Isopentenyl diphosphate. ATP + (R)-5-Diphosphomevalonate <=> ADP + Orthophosphate + Isopentenyl diphosphate + CO2 (R01121, EC 4.1.1.33). Catalysed by diphosphomevalonate decarboxylase: CNL04950.
(7) Isopentenyl diphosphate <=> Dimethylallyl diphosphate (R01123, EC 5.3.3.2). Catalysed by isopentenyl-diphosphate Delta-isomerase: CNA02550.

[Further reactions]
trans,trans-Farnesyl diphosphate => ditrans,polycis-Polyprenyl diphosphate. trans,trans-Farnesyl diphosphate + n Isopentenyl diphosphate <=> ditrans,polycis-Polyprenyl diphosphate + n Diphosphate (R05556, EC 2.5.1.87). Catalysed by ditrans,polycis-polyprenyl diphosphate synthase: CND03430.
trans,trans-Farnesyl diphosphate => all-trans-Hexaprenyl diphosphate. trans,trans-Farnesyl diphosphate + 3 Isopentenyl diphosphate <=> all-trans-Hexaprenyl diphosphate + 3 Diphosphate (R09245, EC 2.5.1.83). Catalysed by hexaprenyl diphosphate synthase: CNI01740.
trans,trans-Farnesyl diphosphate => S-Farnesyl protein. trans,trans-Farnesyl diphosphate + Protein-cysteine <=> S-Farnesyl protein + Diphosphate (R09844, EC 2.5.1.58). Catalysed by protein farnesyltransferase subunit beta: CNF02370; protein farnesyltransferase/geranylgeranyltransferase type-1 subunit alpha: CNE03110.
S-Farnesyl protein => Protein C-terminal S-farnesyl-L-cysteine. S-Farnesyl protein + H2O <=> Protein C-terminal S-farnesyl-L-cysteine + Peptide (R09845, EC 3.4.24.84). Catalysed by STE24 endopeptidase: CND04910; intramembrane prenyl-peptidase: CNK03110.
Protein C-terminal S-farnesyl-L-cysteine => Protein C-terminal S-farnesyl-L-cysteine methyl ester. S-Adenosyl-L-methionine + Protein C-terminal S-farnesyl-L-cysteine <=> S-Adenosyl-L-homocysteine + Protein C-terminal S-farnesyl-L-cysteine methyl ester (R04496, EC 2.1.1.100). Catalysed by protein-S-isoprenylcysteine O-methyltransferase: CNC01050.
Farnesylcysteine => 2-trans,6-trans-Farnesal. Farnesylcysteine + Oxygen + H2O <=> 2-trans,6-trans-Farnesal + L-Cysteine + Hydrogen peroxide (R09562, EC 1.8.3.5, 1.8.3.6). Catalysed by prenylcysteine oxidase / farnesylcysteine lyase: CNK01940.
Geranylgeranyl diphosphate => all-trans-Hexaprenyl diphosphate. Geranylgeranyl diphosphate + 2 Isopentenyl diphosphate <=> all-trans-Hexaprenyl diphosphate + 2 Diphosphate (R09246, EC 2.5.1.82). Catalysed by hexaprenyl diphosphate synthase: CNI01740.

[Compounds on the reference map, across all species]
Pyruvate; Acetyl-CoA; D-Glyceraldehyde 3-phosphate; Isopentenyl diphosphate; Dimethylallyl diphosphate; Acetoacetyl-CoA; Geranyl diphosphate; Geranylgeranyl diphosphate; (S)-3-Hydroxy-3-methylglutaryl-CoA; (R)-Mevalonate; trans,trans-Farnesyl diphosphate; (R)-5-Phosphomevalonate; (2E,6E)-Farnesol; (R)-5-Diphosphomevalonate; all-trans-Hexaprenyl diphosphate; cis-1,4-Polyisoprene; 2-trans,6-trans-Farnesal; all-trans-Nonaprenyl diphosphate; all-trans-Octaprenyl diphosphate; all-trans-Heptaprenyl diphosphate; all-trans-Pentaprenyl diphosphate; Protein C-terminal S-farnesyl-L-cysteine; di-trans,poly-cis-Undecaprenyl diphosphate; Protein C-terminal S-farnesyl-L-cysteine methyl ester; Phytyl diphosphate; ditrans,polycis-Polyprenyl diphosphate; Polyprenol; 2-C-Methyl-D-erythritol 4-phosphate; 4-(Cytidine 5'-diphospho)-2-C-methyl-D-erythritol; 2-Phospho-4-(cytidine 5'-diphospho)-2-C-methyl-D-erythritol; 1-Deoxy-D-xylulose 5-phosphate; 2-C-Methyl-D-erythritol 2,4-cyclodiphosphate; 1-Hydroxy-2-methyl-2-butenyl 4-diphosphate; Isoprene; 2-cis,6-trans-Farnesyl diphosphate; all-trans-Decaprenyl diphosphate; trans,octacis-Decaprenyl diphosphate; Farnesylcysteine; 2-cis,6-cis-Farnesyl diphosphate; tritrans,heptacis-Undecaprenyl diphosphate; trans,polycis-Polyprenyl diphosphate; S-Farnesyl protein; trans,trans-Farnesyl phosphate; Isopentenyl phosphate; (R)-Mevalonate 3-phosphate; (R)-Mevalonate 3,5-bisphosphate; trans-Anhydromevalonate 5-phosphate

[Modules complete in this genome]
C10-C20 isoprenoid biosynthesis, non-plant eukaryotes (M00367)

[Related pathways]
Glycolysis / Gluconeogenesis; Steroid biosynthesis; Ubiquinone and other terpenoid-quinone biosynthesis; Cysteine and methionine metabolism; N-Glycan biosynthesis; Sesquiterpenoid and triterpenoid biosynthesis
